Organism: Pedobacter psychrodurus. Proteins placed by automatic annotation (unreviewed entries).

Sub-pathway: heme O from protoheme
Step 1 of 1: heme o synthase (EC 2.5.1.141). Genes: cyoE (EZ456_08895, A0A4R0Q455)
  heme b + (2E,6E)-farnesyl diphosphate + H2O = Fe(II)-heme o + diphosphate [RHEA:28070]

Pathway: heme O biosynthesis (porphyrin-containing compound metabolism) in Pedobacter psychrodurus.
